Pathway: Base excision repair - Fuscovulum ytuae
KEGG pathway fyt03410
Organism: Fuscovulum ytuae (Prokaryotes > Bacteria > Alphaproteobacteria > Fuscovulum)
Derived from the reference map by orthology, which does not show that the pathway is active here.
Only part of this genome's gene assignments is listed here.
Class: Genetic Information Processing > Replication and repair

## Genes
xth (QF092_02585): exodeoxyribonuclease III [K01142; EC 3.1.11.2]
QF092_13795: exodeoxyribonuclease III [K01142; EC 3.1.11.2]
QF092_14595: DNA-3-methyladenine glycosylase I [K01246; EC 3.2.2.20]
QF092_03790: DNA-3-methyladenine glycosylase 2 family protein [K01247; EC 3.2.2.21]
ligA (QF092_02470): NAD-dependent DNA ligase LigA [K01972; EC 6.5.1.2]
polA (QF092_16070): DNA polymerase I [K02335; EC 2.7.7.7]
mutY (QF092_13090): A\/G-specific adenine glycosylase [K03575; EC 3.2.2.31]
recJ (QF092_08595): single-stranded-DNA-specific exonuclease [K07462; EC 3.1.-.-]
mutM (QF092_13280): bifunctional DNA-formamidopyrimidine glycosylase\/DNA-(apurinic or apyrimidinic site) lyase [K10563; EC 3.2.2.23, 4.2.99.18]
nth (QF092_16030): endonuclease III [K10773; EC 3.2.2.-, 4.2.99.18]
QF092_16230: uracil-DNA glycosylase [K21929; EC 3.2.2.27]
